Adgre5
Organism: Rattus norvegicus

Receptors in cell-cell communication lists:
1. Cd55: listed by ConnectomeDB2025; inferred from the human pair; PMID 17449467
2. Thy1 (Thy-1 membrane glycoprotein): listed by ConnectomeDB2025; inferred from the human pair; PMID 22210915